Organism: Sphingomonas aerolata. Proteins placed by automatic annotation (unreviewed entries).

Sub-pathway: glutathione from L-cysteine and L-glutamate
Step 2 of 2: glutathione synthase (EC 6.3.2.3). Genes: gshB (C8J24_2110, A0A2T4YQT4)
  gamma-L-glutamyl-L-cysteine + glycine + ATP = glutathione + ADP + phosphate + H(+) [RHEA:13557]

Pathway: glutathione biosynthesis (sulfur metabolism) in Sphingomonas aerolata.
